Cdk7
Organism: Mus musculus (translated from human by orthology)
Identifier: Q03147
Protein name: Cyclin-dependent kinase 7

Regulation collected from pathway and interaction resources:
1. Cdk2 (Cyclin-dependent kinase 2) activates Cdk7 [BEL-Large-Corpus, DIP, HINT, HPRD, HPRD-phos, IntAct, Kinexus, NetworKIN, PhosphoPoint, PhosphoSite, RLIMS-P, SIGNOR, Sparser, Wang, dbPTM, iPTMnet, phosphoELM; PMID 15530371, 16327805, 10393546, 11113184, 15282296, 16191191, 23064645, 7629134, 8647086, 8692842, 18212344, 18669648, 18691976, 18767875, 19651622, 19664995, 20068231, 20166139, 17192257, 17570479, 9725911, 20624369, 32855301, 9832506, 15212693, 8939668, 18220336, 19369195, 19690332]
2. Cdk1 (Cyclin-dependent kinase 1) acts on Cdk7 [DIP, HINT, HPRD, HPRD-phos, Kinexus, PhosphoPoint, PhosphoSite, Sparser, dbPTM, iPTMnet, phosphoELM; PMID 16327805, 11113184, 20360007, 18212344, 18669648, 18691976, 18767875, 19651622, 19664995, 20068231, 20166139, 7944411, 9725911, 17192257, 9832506]
3. Cdk7 (Cyclin-dependent kinase 7) acts on Cdk7 [HINT, HPRD, PhosphoSite, iPTMnet, phosphoELM; PMID 10993082, 11113184, 15530371, 38405971, 9056480, 9315650, 17192257, 9725911]
4. Nek6 (Serine/threonine-protein kinase Nek6) acts on Cdk7 [HPRD, PhosphoSite, iPTMnet, phosphoELM; PMID 12023960]
5. Prkci (Protein kinase C iota type) acts on Cdk7 [PhosphoSite, Sparser, iPTMnet; PMID 31784510]
6. Signalling regulators without a cited paper, each activates Cdk7: Flt3lg [KEGG]; Smurf1, Trim25 [Wang]
7. Phosphorylation at Ser161 by Nek6 [HPRD, PhosphoSite, phosphoELM]
8. Phosphorylation at Ser164 by Cdk2 [HPRD, KEA, PhosphoSite, SIGNOR, Sparser, dbPTM, phosphoELM; PMID 11113184, 18669648, 18691976, 19651622, 20068231, 17192257, 17570479, 9725911, 8939668, 9832506]; Cdk1 [HPRD, KEA, PhosphoSite, dbPTM, phosphoELM; PMID 11113184, 18669648, 18691976, 19651622, 20068231, 9725911, 17192257, 9832506]; Cdk7 [HPRD, KEA, PhosphoSite, phosphoELM; PMID 11113184, 17192257, 9725911]; Ccna2 [SIGNOR; PMID 11113184]
9. Phosphorylation at Thr170 by Cdk2 [BEL-Large-Corpus, HPRD, KEA, PhosphoSite, RLIMS-P, SIGNOR, Sparser, dbPTM, phosphoELM; PMID 11113184, 18212344, 18669648, 18691976, 18767875, 19651622, 19664995, 20068231, 20166139, 17192257, 9725911, 15212693, 8939668, 15530371, 18220336, 19369195, 19690332, 9832506]; Cdk1 [HPRD, KEA, PhosphoSite, Sparser, phosphoELM; PMID 11113184, 18212344, 18669648, 18691976, 18767875, 19651622, 19664995, 20068231, 20166139, 9725911]; Cdk7 [HPRD, KEA, PhosphoSite, phosphoELM; PMID 11113184, 17192257, 9725911]; Ccna2 [SIGNOR; PMID 11113184]; Prkci [PhosphoSite, Sparser; PMID 31784510]
10. Binding partners, no direction known: Gtf2h3 [HINT, NetPath, Wang; PMID 21157430, 28977422, 29568061, 32707033, 35271311, 10734072]; Gtf2h4 [HINT, NetPath, Wang; PMID 29568061, 32707033, 33961781, 35271311, 10734072]; Hsp90ab1 [HINT, IntAct, Lit-BM-17; PMID 33961781, 22939624, 17643375, 26186194]; Srpk1 [HINT, InnateDB; PMID 23602568, 32707033]